Urate degradation in Sphingomonas glacialis

Class: Purine metabolism. Proteins placed by automatic annotation (unreviewed entries).

Sub-pathway: (S)-allantoin from urate
Step 3 of 3: 2-oxo-4-hydroxy-4-carboxy-5-ureidoimidazoline decarboxylase (EC 4.1.1.97). Genes: uraD (EAH76_22525, A0A502FD17)
  5-hydroxy-2-oxo-4-ureido-2,5-dihydro-1H-imidazole-5-carboxylate + H(+) = (S)-allantoin + CO2 [RHEA:26301]
